# Protein modification > phosphorylation > STE protein kinase superfamily > protein kinase (MAP4K)

Organism: Petunia axillaris
Source: MapMan bin assignment (PLAZA 5.0)

Genes assigned to this bin (8):
Peaxi162Scf00074g00350, Peaxi162Scf00207g00339, Peaxi162Scf00175g00431, Peaxi162Scf00129g01232, Peaxi162Scf00102g01878, Peaxi162Scf00325g00071, Peaxi162Scf00069g01722, Peaxi162Scf00314g00922

Identifier: 18.4.2.3
Parent bin: Protein modification > phosphorylation > STE protein kinase superfamily
